# Valine, leucine and isoleucine biosynthesis - Paenalkalicoccus suaedae
KEGG pathway psua00290
Organism: Paenalkalicoccus suaedae (Prokaryotes > Bacteria > Bacilli > Paenalkalicoccus)
Projected from a reference pathway through KEGG orthologs, so not all of it need apply to this organism.
Class: Metabolism > Amino acid metabolism

Valine/isoleucine biosynthesis, pyruvate => valine / 2-oxobutanoate => isoleucine (module M00019, complete in this genome)
Step 1: Pyruvate => (S)-2-Acetolactate. (S)-2-Acetolactate + CO2 <=> 2 Pyruvate (R00226, EC 2.2.1.6). Catalysed by acetolactate synthase I/II/III large subunit: FLK61_27445, ilvB (FLK61_28505); acetolactate synthase I/III small subunit: ilvN (FLK61_28500).
Step 2: (S)-2-Acetolactate <=> 3-Hydroxy-3-methyl-2-oxobutanoic acid (R05071, EC 1.1.1.86). Catalysed by ketol-acid reductoisomerase: ilvC (FLK61_28495).
Step 3: 3-Hydroxy-3-methyl-2-oxobutanoic acid <=> (R)-2,3-Dihydroxy-3-methylbutanoate. (R)-2,3-Dihydroxy-3-methylbutanoate + NADP+ <=> 3-Hydroxy-3-methyl-2-oxobutanoic acid + NADPH + H+ (R04440, EC 1.1.1.86). Catalysed by ketol-acid reductoisomerase: ilvC.
  Alternative to steps 2-3: (S)-2-Acetolactate => (R)-2,3-Dihydroxy-3-methylbutanoate. (R)-2,3-Dihydroxy-3-methylbutanoate + NADP+ <=> (S)-2-Acetolactate + NADPH + H+ (R04439, EC 1.1.1.86). Catalysed by ketol-acid reductoisomerase: ilvC.
Step 4: (R)-2,3-Dihydroxy-3-methylbutanoate => 3-Methyl-2-oxobutanoic acid. (R)-2,3-Dihydroxy-3-methylbutanoate <=> 3-Methyl-2-oxobutanoic acid + H2O (R04441, EC 4.2.1.9). Catalysed by dihydroxy-acid dehydratase: ilvD (FLK61_36945).
Step 5: 3-Methyl-2-oxobutanoic acid => L-Valine. L-Valine + 2-Oxoglutarate <=> 3-Methyl-2-oxobutanoic acid + L-Glutamate (R01214, EC 2.6.1.42). Catalysed by branched-chain amino acid aminotransferase: ilvE (FLK61_28510), FLK61_31465.
Step 6: New starting compound: 2-Oxobutanoate => (S)-2-Aceto-2-hydroxybutanoate. Pyruvate + 2-Oxobutanoate <=> (S)-2-Aceto-2-hydroxybutanoate + CO2 (R08648, EC 2.2.1.6). Catalysed by acetolactate synthase I/II/III large subunit: FLK61_27445, ilvB; acetolactate synthase I/III small subunit: ilvN.
Step 7: (S)-2-Aceto-2-hydroxybutanoate <=> (R)-3-Hydroxy-3-methyl-2-oxopentanoate (R05069, EC 1.1.1.86). Catalysed by ketol-acid reductoisomerase: ilvC.
Step 8: (R)-3-Hydroxy-3-methyl-2-oxopentanoate <=> (R)-2,3-Dihydroxy-3-methylpentanoate. (R)-2,3-Dihydroxy-3-methylpentanoate + NADP+ <=> (R)-3-Hydroxy-3-methyl-2-oxopentanoate + NADPH + H+ (R05068, EC 1.1.1.86). Catalysed by ketol-acid reductoisomerase: ilvC.
Step 9: (R)-2,3-Dihydroxy-3-methylpentanoate => (S)-3-Methyl-2-oxopentanoic acid. (R)-2,3-Dihydroxy-3-methylpentanoate <=> (S)-3-Methyl-2-oxopentanoic acid + H2O (R05070, EC 4.2.1.9). Catalysed by dihydroxy-acid dehydratase: ilvD.
Step 10: (S)-3-Methyl-2-oxopentanoic acid => L-Isoleucine. L-Isoleucine + 2-Oxoglutarate <=> (S)-3-Methyl-2-oxopentanoic acid + L-Glutamate (R02199, EC 2.6.1.42). Catalysed by branched-chain amino acid aminotransferase: ilvE, FLK61_31465.

Leucine biosynthesis, 2-oxoisovalerate => 2-oxoisocaproate (module M00432, complete in this genome)
Step 1: 3-Methyl-2-oxobutanoic acid + Acetyl-CoA => alpha-Isopropylmalate. alpha-Isopropylmalate + CoA <=> Acetyl-CoA + 3-Methyl-2-oxobutanoic acid + H2O (R01213, EC 2.3.3.13). Catalysed by 2-isopropylmalate synthase: FLK61_28490.
Step 2: alpha-Isopropylmalate <=> (2R,3S)-3-Isopropylmalate. alpha-Isopropylmalate <=> 2-Isopropylmaleate + H2O (R03968, EC 4.2.1.33). Catalysed by 3-isopropylmalate/(R)-2-methylmalate dehydratase large subunit: leuC (FLK61_28480); 3-isopropylmalate/(R)-2-methylmalate dehydratase small subunit: leuD (FLK61_28475). Then: (2R,3S)-3-Isopropylmalate <=> 2-Isopropylmaleate + H2O (R04001, EC 4.2.1.33). Catalysed by 3-isopropylmalate/(R)-2-methylmalate dehydratase large subunit: leuC; 3-isopropylmalate/(R)-2-methylmalate dehydratase small subunit: leuD.
Step 3: (2R,3S)-3-Isopropylmalate => 4-Methyl-2-oxopentanoate. (2R,3S)-3-Isopropylmalate + NAD+ <=> (2S)-2-Isopropyl-3-oxosuccinate + NADH + H+ (R04426, EC 1.1.1.85). Catalysed by 3-isopropylmalate dehydrogenase: leuB (FLK61_28485). Then: 4-Methyl-2-oxopentanoate + CO2 <=> (2S)-2-Isopropyl-3-oxosuccinate (R01652). Non-enzymatic.

Isoleucine biosynthesis, pyruvate => 2-oxobutanoate (module M00535, partly present)
Step 1: Pyruvate => (R)-2-Methylmalate. Reaction R07399. No gene is listed for this step.
Step 2: (R)-2-Methylmalate => 2-Methylmaleate. (R)-2-Methylmalate <=> 2-Methylmaleate + H2O (R03896, EC 4.2.1.35). Catalysed by 3-isopropylmalate/(R)-2-methylmalate dehydratase large subunit: leuC; 3-isopropylmalate/(R)-2-methylmalate dehydratase small subunit: leuD.
Step 3: 2-Methylmaleate => D-erythro-3-Methylmalate. 2-Methylmaleate + H2O <=> D-erythro-3-Methylmalate (R03898, EC 4.2.1.35). Catalysed by 3-isopropylmalate/(R)-2-methylmalate dehydratase large subunit: leuC; 3-isopropylmalate/(R)-2-methylmalate dehydratase small subunit: leuD.
Step 4: D-erythro-3-Methylmalate => 2-Oxobutanoate. 2-Oxobutanoate + CO2 + NADH + H+ <=> D-erythro-3-Methylmalate + NAD+ (R00994, EC 1.1.1.85). Catalysed by 3-isopropylmalate dehydrogenase: leuB.

Further reactions
  L-Threonine => 2-Oxobutanoate. L-Threonine <=> 2-Oxobutanoate + Ammonia (R00996, EC 4.3.1.19). Catalysed by threonine dehydratase: ilvA (FLK61_31675).
  3-Methyl-2-oxobutanoic acid => L-Valine. L-Valine + H2O + NAD+ <=> 3-Methyl-2-oxobutanoic acid + Ammonia + NADH + H+ (R01434, EC 1.4.1.9). Catalysed by leucine dehydrogenase: FLK61_30105.
  (S)-3-Methyl-2-oxopentanoic acid => L-Isoleucine. L-Isoleucine + NAD+ + H2O <=> (S)-3-Methyl-2-oxopentanoic acid + Ammonia + NADH + H+ (R02196, EC 1.4.1.9). Catalysed by leucine dehydrogenase: FLK61_30105.
  L-Leucine <=> 4-Methyl-2-oxopentanoate. L-Leucine + H2O + NAD+ <=> 4-Methyl-2-oxopentanoate + Ammonia + NADH + H+ (R01088, EC 1.4.1.9). Catalysed by leucine dehydrogenase: FLK61_30105.
  L-Leucine <=> 4-Methyl-2-oxopentanoate. L-Leucine + 2-Oxoglutarate <=> 4-Methyl-2-oxopentanoate + L-Glutamate (R01090, EC 2.6.1.42). Catalysed by branched-chain amino acid aminotransferase: ilvE, FLK61_31465.

Modules complete in this genome
  Valine/isoleucine biosynthesis, pyruvate => valine / 2-oxobutanoate => isoleucine (M00019)
  Isoleucine biosynthesis, threonine => 2-oxobutanoate => isoleucine (M00570)
  Leucine biosynthesis, 2-oxoisovalerate => 2-oxoisocaproate (M00432)
